AGORA2 Lactobacillus casei ERR2221303: Thiamine metabolism
Organism: Lactobacillus casei ERR2221303
9 reactions and 7 genes.
Reactions are grouped by the subsystem they have in other AGORA2 strains.

1. 4-amino-2-methyl-5-phosphomethylpyrimidine synthetase (AMPMS2)
   5-amino-1-(5-phospho-D-ribosyl)imidazole + H2O + NAD+ → 4-Amino-2-methyl-5-phosphomethylpyrimidine + 2 Formate + 3 H+ + NADH  (cytoplasm)

2. phosphomethylpyrimidine kinase (PMPK), EC 2.7.4.7
   4-Amino-2-methyl-5-phosphomethylpyrimidine + ATP → 2-Methyl-4-amino-5-hydroxymethylpyrimidine diphosphate + ADP  (cytoplasm)
   Genes: ERR2221303.contigs.RAST.CDS.3014 or ERR2221303.contigs.RAST.CDS.1989

3. thiamine-phosphate diphosphorylase (TMPPP), EC 2.5.1.3
   2-Methyl-4-amino-5-hydroxymethylpyrimidine diphosphate + 4-Methyl-5-(2-phosphoethyl)-thiazole + H+ → Diphosphate + Thiamin monophosphate  (cytoplasm)
   Genes: ERR2221303.contigs.RAST.CDS.1988

4. Thiamin Phosphatase (THMP), EC 3.1.3.1, 3.1.3.100, 3.1.3.2
   H2O + Thiamin monophosphate → phosphate + Thiamin  (cytoplasm)

5. Thiamin Pyrophosphokinase (Ec 2.7.6.2) (TMDPK)
   ATP + Thiamin → AMP + H+ + Thiamine diphosphate  (cytoplasm)
   Genes: ERR2221303.contigs.RAST.CDS.1835

6. thiaminase (TMN), EC 3.5.99.2
   H2O + Thiamin → 4-Amino-5-hydroxymethyl-2-methylpyrimidine + 4-Methyl-5-(2-hydroxyethyl)-thiazole + H+  (cytoplasm)
   Genes: ERR2221303.contigs.RAST.CDS.1985

7. hydroxymethylpyrimidine kinase (ATP) (HMPK1), EC 2.7.1.49
   4-Amino-5-hydroxymethyl-2-methylpyrimidine + ATP → 4-Amino-2-methyl-5-phosphomethylpyrimidine + ADP + H+  (cytoplasm)
   Genes: ERR2221303.contigs.RAST.CDS.1989 or ERR2221303.contigs.RAST.CDS.3014

8. hydroxyethylthiazole kinase (HETZK), EC 2.7.1.50
   4-Methyl-5-(2-hydroxyethyl)-thiazole + ATP → 4-Methyl-5-(2-phosphoethyl)-thiazole + ADP + H+  (cytoplasm)
   Genes: ERR2221303.contigs.RAST.CDS.1987

9. thiazole phosphate synthesis (THZPSN)
   ATP + L-cysteine + 1-deoxy-D-xylulose 5-phosphate + L-tyrosine → 4-Hydroxy-benzyl alcohol + 4-Methyl-5-(2-phosphoethyl)-thiazole + L-alanine + AMP + CO2 + H2O + H+ + Diphosphate  (cytoplasm)
   Genes: ERR2221303.contigs.RAST.CDS.2215 and unknown genes

Genes: ERR2221303.contigs.RAST.CDS.1987, ERR2221303.contigs.RAST.CDS.1989, ERR2221303.contigs.RAST.CDS.3014, ERR2221303.contigs.RAST.CDS.2215, ERR2221303.contigs.RAST.CDS.1835, ERR2221303.contigs.RAST.CDS.1985, ERR2221303.contigs.RAST.CDS.1988